Protoheme biosynthesis in Ignatzschineria ureiclastica

Class: Porphyrin-containing compound metabolism. Proteins placed by automatic annotation (unreviewed entries).

Sub-pathway: protoheme from protoporphyrin-IX
Step 1 of 1: protoporphyrin ferrochelatase (EC 4.98.1.1); coproporphyrin ferrochelatase (EC 4.99.1.9). Genes: hemH (DC083_00310, A0A2U2AHJ4)
  heme b + 2 H(+) = protoporphyrin IX + Fe(2+) [RHEA:22584]
  Fe-coproporphyrin III + 2 H(+) = coproporphyrin III + Fe(2+) [RHEA:49572]

Not placed at a step:
Other members. Genes: DC083_05230 (A0A2U2AF67)
